Isomerases: intramolecular oxidoreductases (EC 5.3) in the metabolic network rhea_STAA8 of Staphylococcus aureus (strain NCTC 8325 / PS 47)

- isopentenyl-diphosphate Delta-isomerase: dimethylallyl diphosphate <=> isopentenyl diphosphate [generic compartment 1]. Genes: SAOUHSC_02623. EC 5.3.3.2
- phosphoribosylanthranilate isomerase: 1-(2-carboxyphenylamino)-1-deoxy-D-ribulose 5-phosphate <=> N-(5-phospho-beta-D-ribosyl)anthranilate [generic compartment 1]. Genes: SAOUHSC_01370. EC 5.3.1.24
- 1-(5-phosphoribosyl)-5-[(5-phosphoribosylamino)methylideneamino]imidazole-4-carboxamide isomerase: 1-(5-phospho-beta-D-ribosyl)-5-[(5-phospho-beta-D-ribosylamino)methylideneamino]imidazole-4-carboxamide <=> 5-[(5-phospho-1-deoxy-D-ribulos-1-ylimino)methylamino]-1-(5-phospho-beta-D-ribosyl)imidazole-4-carboxamide [generic compartment 1]. Genes: SAOUHSC_03009. EC 5.3.1.16
- galactose-6-phosphate isomerase: aldehydo-D-galactose 6-phosphate <=> keto-D-tagatose 6-phosphate [generic compartment 1]. Genes: SAOUHSC_02455 or SAOUHSC_02454. EC 5.3.1.26
- glucose-6-phosphate isomerase: alpha-D-glucose 6-phosphate <=> beta-D-fructose 6-phosphate [generic compartment 1]. Genes: pgi. EC 5.3.1.9
- triose-phosphate isomerase: D-glyceraldehyde 3-phosphate <=> dihydroxyacetone phosphate [generic compartment 1]. Genes: tpiA. EC 5.3.1.1
